One subsystem of EMBL GEMs Mycobacterium confluentis DSM 44017, a genome-scale metabolic model of Mycobacterium confluentis DSM 44017: 24 reactions and 34 genes.
The model file names no subsystems; reactions are grouped by the subsystem or pathway that their identifiers have in BiGG, VMH, KEGG or MetaCyc, so a group may be only a fragment of its pathway.

1. Alcohol dehydrogenase (ethanol, NADP), EC 1.1.1.1, 1.1.1.184, 1.1.1.2
   Ethanol + NADP+ <-> Acetaldehyde + H+ + NADPH  (cytosol)
   Genes: WP_085151657.1 or WP_085152089.1

2. Enolase, EC 4.2.1.11
   D-Glycerate 2-phosphate <-> H2O + Phosphoenolpyruvate  (cytosol)
   Genes: WP_085154988.1 or WP_085156814.1

3. Pyruvate kinase, EC 2.7.1.40
   ADP + H+ + Phosphoenolpyruvate -> ATP + Pyruvate  (cytosol)
   Genes: WP_085151154.1

4. L-lactate dehydrogenase, EC 1.1.1.27
   L-Lactate + NAD+ <-> H+ + NADH + Pyruvate  (cytosol)
   Genes: WP_085149657.1 or WP_085157167.1

5. Pyruvate dehydrogenase, EC 2.3.1.12
   CoA + NAD+ + Pyruvate -> Acetyl-CoA + CO2 + NADH  (cytosol)
   Genes: WP_085150693.1 and WP_085150822.1 and WP_085155986.1

6. Pyruvate-ferredoxin oxidoreductase, EC 1.2.7.1, 1.2.7.11
   CoA + Pyruvate + 2 Oxidized ferredoxin -> Acetyl-CoA + CO2 + H+ + 2 Reduced ferredoxin  (cytosol)
   Genes: WP_085152430.1

7. Phosphoenolpyruvate synthase, EC 2.7.9.2
   ATP + H2O + Pyruvate -> AMP + 2 H+ + Phosphoenolpyruvate + Phosphate  (cytosol)
   Genes: WP_085152448.1

8. Glycine-cleavage complex, EC 1.8.1.4
   NAD+ + Dihydrolipolprotein -> H+ + NADH + Lipoylprotein  (cytosol)

9. Hexokinase (D-glucose:ATP), EC 2.7.1.2
   ATP + D-Glucose -> ADP + D-Glucose 6-phosphate + H+  (cytosol)
   Genes: WP_085148095.1 or WP_085149738.1

10. Glucose-6-phosphate isomerase, EC 5.3.1.9
   D-Glucose 6-phosphate <-> D-Fructose 6-phosphate  (cytosol)
   Genes: WP_085155203.1

11. Phosphofructokinase, EC 2.7.1.11
   ATP + D-Fructose 6-phosphate -> ADP + D-Fructose 1,6-bisphosphate + H+  (cytosol)
   Genes: WP_085151367.1 or (WP_085151854.1 and WP_085152494.1)

12. Fructose-bisphosphate aldolase, EC 4.1.2.13
   D-Fructose 1,6-bisphosphate <-> Dihydroxyacetone phosphate + Glyceraldehyde 3-phosphate  (cytosol)
   Genes: WP_085151656.1

13. Triose-phosphate isomerase, EC 5.3.1.1
   Dihydroxyacetone phosphate <-> Glyceraldehyde 3-phosphate  (cytosol)
   Genes: WP_085154817.1

14. Glyceraldehyde-3-phosphate dehydrogenase, EC 1.2.1.59
   Glyceraldehyde 3-phosphate + NAD+ + Phosphate <-> 3-Phospho-D-glyceroyl phosphate + H+ + NADH  (cytosol)
   Genes: WP_068255985.1

15. Phosphoglycerate kinase, EC 2.7.2.3
   3-Phospho-D-glycerate + ATP <-> 3-Phospho-D-glyceroyl phosphate + ADP  (cytosol)
   Genes: WP_085154818.1

16. Fructose-bisphosphatase, EC 3.1.3.11
   D-Fructose 1,6-bisphosphate + H2O -> D-Fructose 6-phosphate + Phosphate  (cytosol)
   Genes: WP_085148358.1 or WP_085153809.1

17. PEPCK re, EC 4.1.1.32
   GTP + Oxaloacetate -> CO2 + GDP + Phosphoenolpyruvate  (cytosol)
   Genes: WP_085157023.1

18. Phosphoglycerate mutase, EC 5.4.2.12
   D-Glycerate 2-phosphate <-> 3-Phospho-D-glycerate  (cytosol)
   Genes: WP_085154256.1 or WP_085154790.1 or WP_085156069.1 or WP_085156156.1

19. 1,4-alpha-glucan branching enzyme (glycogen -> bglycogen), EC 2.4.1.18
   Glycogen -> Branching glycogen  (cytosol)
   Genes: WP_085154553.1

20. Glycogen phosphorylase, EC 2.4.1.1
   Branching glycogen + Phosphate -> D-Glucose 1-phosphate  (cytosol)
   Genes: WP_085152473.1

21. Glucose-1-phosphate adenylyltransferase, EC 2.7.7.27
   ATP + D-Glucose 1-phosphate + H+ -> ADPglucose + Diphosphate  (cytosol)
   Genes: WP_068245822.1

22. Glycogen synthase (ADPGlc), EC 2.4.1.21
   ADPglucose -> ADP + Glycogen + H+  (cytosol)

23. Glycogen phosphorylase
   Glycogen + Phosphate -> D-Glucose 1-phosphate  (cytosol)
   Genes: WP_085152473.1 or WP_085154553.1 or WP_085154557.1

24. Glycogen debranching enzyme (bglycogen -> glycogen), EC 2.4.1.18
   Branching glycogen -> Glycogen  (cytosol)
   Genes: WP_085151400.1

Genes: WP_085151657.1, WP_085152089.1, WP_085154988.1, WP_085156814.1, WP_085151656.1, WP_085148358.1, WP_085153809.1, WP_068255985.1, WP_085154553.1, WP_085152473.1, WP_085154557.1, WP_085151400.1, WP_068245822.1, WP_085148095.1, WP_085149738.1, WP_085149657.1, WP_085157167.1, WP_085150693.1, WP_085150822.1, WP_085155986.1, WP_085157023.1, WP_085151367.1, WP_085151854.1, WP_085152494.1, WP_085155203.1, WP_085154818.1, WP_085154256.1, WP_085154790.1, WP_085156069.1, WP_085156156.1, WP_085152430.1, WP_085152448.1, WP_085151154.1, WP_085154817.1

Subsystem: Glycolysis / Gluconeogenesis